N(7)-methylguanine-tRNA biosynthesis in Apilactobacillus bombintestini

Class: tRNA modification. Proteins placed by automatic annotation (unreviewed entries).

Member: tRNA (guanine(46)-N(7))-methyltransferase (EC 2.1.1.33). Genes: trmB (D7I45_04010, A0A387B0J2)
  guanosine(46) in tRNA + S-adenosyl-L-methionine = N(7)-methylguanosine(46) in tRNA + S-adenosyl-L-homocysteine [RHEA:42708]
